MapMan bin: Protein modification > phosphorylation > atypical protein kinase (RIO)
Species: Trochodendron aralioides
Database: MapMan bin assignment (PLAZA 5.0)
Identifier: 18.4.21
Parent bin: Protein modification > phosphorylation

Genes assigned to this bin (4):
TAR371G0204 TAR623G1647 TAR626G1520 TAR629G0830
